L-isoleucine biosynthesis in Shewanella mangrovi

Class: Amino-acid biosynthesis. Proteins placed by automatic annotation (unreviewed entries).

Sub-pathway: 2-oxobutanoate from L-threonine
Step 1 of 1: threonine ammonia-lyase (EC 4.3.1.19). Genes: ilvA (HR45_18250, A0A094LLV8)
  L-threonine = 2-oxobutanoate + NH4(+) [RHEA:22108]

Sub-pathway: L-isoleucine from 2-oxobutanoate
Step 1 of 4: acetolactate synthase (EC 2.2.1.6). Genes: HR45_18235 (A0A094J839), ilvH (HR45_04745, A0A094JHN8), HR45_04740 (A0A094K222)
  2 pyruvate + H(+) = (2S)-2-acetolactate + CO2 [RHEA:25249]
Step 2 of 4: ketol-acid reductoisomerase (NADP(+)) (EC 1.1.1.86); ketol-acid reductoisomerase [NAD(P)(+)] (EC 1.1.1.383). Genes: HR45_18230 (A0A094JDH5)
  (2R)-2,3-dihydroxy-3-methylbutanoate + NADP(+) = (2S)-2-acetolactate + NADPH + H(+) [RHEA:22068]
Step 3 of 4: dihydroxy-acid dehydratase (EC 4.2.1.9). Genes: ilvD (HR45_18245, A0A094JA17)
  (2R)-2,3-dihydroxy-3-methylbutanoate = 3-methyl-2-oxobutanoate + H2O [RHEA:24809]
  (2R,3R)-2,3-dihydroxy-3-methylpentanoate = (S)-3-methyl-2-oxopentanoate + H2O [RHEA:27694]
Step 4 of 4: branched-chain-amino-acid transaminase (EC 2.6.1.42). Genes: HR45_14130 (A0A094JBZ5)
  L-valine + 2-oxoglutarate = 3-methyl-2-oxobutanoate + L-glutamate [RHEA:24813]
  L-isoleucine + 2-oxoglutarate = (S)-3-methyl-2-oxopentanoate + L-glutamate [RHEA:24801]
  L-leucine + 2-oxoglutarate = 4-methyl-2-oxopentanoate + L-glutamate [RHEA:18321]
